Amino acid biosynthesis

Organism: Glycine max
Source: Plant Reactome R-GMA-5655122; GO: amino acid biosynthetic process (GO:0008652)

Inferred computationally, by protein orthology, from the curated rice pathway; names of forms and residue numbers follow that pathway's proteins.

Part of: Amino acid metabolism
Sub-pathways:
- Alanine biosynthesis III
- Beta-alanine biosynthesis I
- Beta-alanine biosynthesis II
- Beta-alanine biosynthesis III
- Beta-alanine betaine biosynthesis
- Arginine biosynthesis
- Arginine biosynthesis II (acetyl cycle)
- Arginine degradation
- Asparagine biosynthesis
- Asparagine biosynthesis III
- Aspartate biosynthesis I
- Canavanine biosynthesis
- Citrulline biosynthesis
- Cysteine biosynthesis I
- Glutamate biosynthesis I
- Glutamate biosynthesis IV
- Glutamate biosynthesis V
- Glutamine biosynthesis I
- Glycine biosynthesis I
- Histidine biosynthesis I
- Homocysteine biosynthesis
- Homoserine biosynthesis
- Isoleucine biosynthesis from threonine
- Leucine biosynthesis
- Lysine biosynthesis I
- Lysine biosynthesis II
- Lysine biosynthesis VI
- Methionine biosynthesis II
- Ornithine biosynthesis
- Phenylalanine biosynthesis I
- Tryptophan biosynthesis
- Proline biosynthesis I
- Proline biosynthesis V (from arginine)
- Threonine biosynthesis from homoserine
- Valine biosynthesis
- Chorismate biosynthesis
- Glycine betaine biosynthesis III

Genes (sub-pathways included) (288): AAT, AK-HSDH, ALDH10A2, ALDH12A1, ALDH12A2, ALDH12A3, ALDH18B1, ALDH18B3, ALDH7B1, ALDH7B2, DAO, DHPS1, GAPC1, GAPDH, GLYMA_01G139300, GLYMA_01G160000, GLYMA_01G198600, GLYMA_02G018800, GLYMA_02G113000, GLYMA_02G118700, GLYMA_02G243900, GLYMA_03G028000, GLYMA_03G128300, GLYMA_03G156500, GLYMA_04G219300, GLYMA_05G033500, GLYMA_05G046900, GLYMA_05G106300, GLYMA_06G001000, GLYMA_06G009800, GLYMA_06G061700, GLYMA_06G146600, GLYMA_06G283200, GLYMA_07G116600, GLYMA_07G151500, GLYMA_08G043400, GLYMA_08G177500, GLYMA_08G264000, GLYMA_10G053600, GLYMA_10G072300, GLYMA_10G247900, GLYMA_10G248300, GLYMA_10G286100, GLYMA_11G047200, GLYMA_11G238200, GLYMA_12G176600, GLYMA_13G024700, GLYMA_13G025200, GLYMA_13G207900, GLYMA_13G294900, GLYMA_14G136800, GLYMA_14G162300, GLYMA_14G176600, GLYMA_14G213200, GLYMA_15G051800, GLYMA_15G186600, GLYMA_16G028900, GLYMA_17G097700, GLYMA_17G159700, GLYMA_17G256100, GLYMA_18G002900, GLYMA_18G028800, GLYMA_19G042400, GLYMA_19G120600, GLYMA_19G130800, GLYMA_19G182000, GLYMA_20G012200, GS-2, LOC100125585, LOC100170730, LOC100306364, LOC100499625, LOC100499845, LOC100526928, LOC100527191, LOC100527811, LOC100775449, LOC100776166, LOC100776419, LOC100776446, LOC100776931, LOC100777033, LOC100777153, LOC100777200, LOC100777694, LOC100777867, LOC100778423, LOC100778586, LOC100778729, LOC100778778, LOC100778831, LOC100779106, LOC100779210, LOC100779548, LOC100780093, LOC100780254, LOC100780325, LOC100780449, LOC100780534, LOC100780873, LOC100781076, LOC100781161, LOC100781465, LOC100781590, LOC100781618, LOC100782083, LOC100782140, LOC100782688, LOC100782924, LOC100783032, LOC100783594, LOC100783691, LOC100783902, LOC100784290, LOC100784293, LOC100784362, LOC100784392, LOC100784846, LOC100784900, LOC100784957, LOC100785132, LOC100785725, LOC100786470, LOC100786832, LOC100787097, LOC100787098, LOC100787587, LOC100787759, LOC100788122, LOC100788172, LOC100788347, LOC100788470, LOC100788585, LOC100788806, LOC100788924, LOC100788930, LOC100788955, LOC100789268, LOC100789340, LOC100789754, LOC100789764, LOC100789799, LOC100789879, LOC100789951, LOC100790110, LOC100790567, LOC100790882, LOC100790900, LOC100791063, LOC100791095, LOC100791341, LOC100791677, LOC100791895, LOC100792353, LOC100792482, LOC100792493, LOC100792563, LOC100792812, LOC100793028, LOC100793061, LOC100793208, LOC100793426, LOC100793496, LOC100793500, LOC100794095, LOC100794615, LOC100794958, LOC100795886, LOC100795988, LOC100796746, LOC100797019, LOC100797299, LOC100797464, LOC100797501, LOC100797608, LOC100797727, LOC100797867, LOC100797982, LOC100798079, LOC100798293, LOC100798328, LOC100798929, LOC100798942, LOC100799226, LOC100799472, LOC100799555, LOC100799876, LOC100799921, LOC100800050, LOC100800090, LOC100800143, LOC100800526, LOC100800830, LOC100800925, LOC100800978, LOC100801288, LOC100801361, LOC100801405, LOC100801527, LOC100802062, LOC100802258, LOC100802353, LOC100802354, LOC100802665, LOC100802802, LOC100803204, LOC100804162, LOC100804632, LOC100804707, LOC100804853, LOC100805182, LOC100805303, LOC100805860, LOC100806100, LOC100806168, LOC100806181, LOC100806626, LOC100806628, LOC100807276, LOC100807342, LOC100807736, LOC100807796, LOC100808361, LOC100808400, LOC100809016, LOC100809547, LOC100809630, LOC100809633, LOC100809669, LOC100809737, LOC100810217, LOC100810297, LOC100810926, LOC100811089, LOC100811127, LOC100811217, LOC100811326, LOC100811514, LOC100811656, LOC100811955, LOC100812202, LOC100812265, LOC100812354, LOC100812677, LOC100812763, LOC100812873, LOC100812918, LOC100812989, LOC100813292, LOC100814183, LOC100814518, LOC100814676, LOC100814757, LOC100815091, LOC100815285, LOC100815330, LOC100815931, LOC100816038, LOC100816070, LOC100816439, LOC100816684, LOC100816906, LOC100817473, LOC100817490, LOC100818990, LOC100819513, LOC100819571, LOC100819889, LOC100820316, LOC102663764, LOC106796594, LOC547546, LOC547631, LOC547632, LOC547792, LOC547813, LOC548082, LOC732566, LOC732570, LOC732650, LOC732660, OAS-TL1, OAS-TL2, OAS-TL4, P5CR, PDH, SAT1, TSA